One subsystem of EMBL GEMs Acidithrix ferrooxidans Py F3, a genome-scale metabolic model of Acidithrix ferrooxidans Py F3: 40 reactions and 20 genes.
The model file names no subsystems; reactions are grouped by the subsystem or pathway that their identifiers have in BiGG, VMH, KEGG or MetaCyc, so a group may be only a fragment of its pathway.

reaction | equation | compartment | EC | gene rule | PMID
4-hydroxy-L-threonine transport | 4-Hydroxy-L-threonine [extracellular space] ⇌ 4-Hydroxy-L-threonine [periplasm] | several | - | - | -
4 aminobenzoate extracellular to cytosol | 4-Aminobenzoate [extracellular space] ⇌ 4-Aminobenzoate [cytosol] | several | - | - | -
ACYSBMNt | Acetyl-cystine-bimane [cytosol] ⇌ Acetyl-cystine-bimane [extracellular space] | several | - | - | -
Adenosine transport in via proton symport | Adenosine [extracellular space] + H+ [extracellular space] → Adenosine [cytosol] + H+ [cytosol] | several | - | WP_052605842.1 | -
Agmatine/putrescine antiporter (periplasm) | Putrescine [cytosol] + Agmatine [periplasm] ⇌ Agmatine [cytosol] + Putrescine [periplasm] | several | - | - | -
L-arabinose transport via ABC system | ATP [cytosol] + H2O [cytosol] + L-Arabinose [extracellular space] → ADP [cytosol] + L-Arabinose [cytosol] + H+ [cytosol] + Phosphate [cytosol] | several | 3.6.3.17 | WP_052604169.1 | -
L asparagine reversible transport via proton symport | L-Asparagine [extracellular space] + H+ [extracellular space] ⇌ L-Asparagine [cytosol] + H+ [cytosol] | several | - | - | -
BMNt | Bimane [cytosol] ⇌ Bimane [extracellular space] | several | - | - | -
Cadminum transport out via antiport | Cadmium [cytosol] + H+ [extracellular space] + Potassium [extracellular space] → H+ [cytosol] + Potassium [cytosol] + Cadmium [extracellular space] | several | - | WP_082058800.1 | -
Choline sulfate transport in via ABC system | ATP [cytosol] + H2O [cytosol] + Choline sulfate [extracellular space] → ADP [cytosol] + H+ [cytosol] + Phosphate [cytosol] + Choline sulfate [cytosol] | several | - | - | -
Citrate transport in via Ni complex | Citrate [extracellular space] + H+ [extracellular space] + Nickel [extracellular space] → Citrate [cytosol] + H+ [cytosol] + Nickel [cytosol] | several | - | - | -
Cobalt (Co+2) transport via diffusion (extracellular to cytoplasm) | Co2+ [cytosol] ⇌ Co2+ [extracellular space] | several | - | - | -
Cytosine transport in via proton symport | Cytosine [extracellular space] + H+ [extracellular space] → Cytosine [cytosol] + H+ [cytosol] | several | - | WP_052605842.1 | -
Dextrin transport in via proton symport | H+ [extracellular space] + Dextrin [extracellular space] → H+ [cytosol] + Dextrin [cytosol] | several | - | - | -
Iron (II) transport via ABC system | ATP [cytosol] + H2O [cytosol] + Fe2+ [extracellular space] → ADP [cytosol] + Fe2+ [cytosol] + H+ [cytosol] + Phosphate [cytosol] | several | - | WP_052604092.1 | -
D-fructose transport via PEP:Pyr PTS | Phosphoenolpyruvate [cytosol] + D-Fructose [extracellular space] → D-Fructose 1-phosphate [cytosol] + Pyruvate [cytosol] | several | - | - | -
D-glucose transport via ABC system | ATP [cytosol] + H2O [cytosol] + D-Glucose [extracellular space] → ADP [cytosol] + D-Glucose [cytosol] + H+ [cytosol] + Phosphate [cytosol] | several | 3.6.3.17 | WP_052604163.1 and WP_052605942.1 and WP_082058492.1 | -
D-gluconate transport via proton symport, reversible | D-Gluconate [extracellular space] + H+ [extracellular space] ⇌ D-Gluconate [cytosol] + H+ [cytosol] | several | - | - | -
D-glucuronate transport via proton symport, reversible | D-Glucuronate [extracellular space] + H+ [extracellular space] ⇌ D-Glucuronate [cytosol] + H+ [cytosol] | several | - | - | -
L histidine reversible transport via proton symport | H+ [extracellular space] + L-Histidine [extracellular space] ⇌ H+ [cytosol] + L-Histidine [cytosol] | several | - | WP_052604238.1 | -
Inosine transport in via proton symport | H+ [extracellular space] + Inosine [extracellular space] → H+ [cytosol] + Inosine [cytosol] | several | - | WP_052605842.1 | -
Potassium ABC transporter | ATP [cytosol] + H2O [cytosol] + Potassium [extracellular space] → ADP [cytosol] + H+ [cytosol] + Potassium [cytosol] + Phosphate [cytosol] | several | 3.6.3.12 | WP_052606464.1 and WP_052606465.1 and WP_082058753.1 | -
L lysine transport out via proton antiport reversible | L-Lysine [cytosol] + H+ [extracellular space] → H+ [cytosol] + L-Lysine [extracellular space] | several | - | WP_082058628.1 | -
Maltose transport via ABC system | ATP [cytosol] + H2O [cytosol] + Maltose [extracellular space] → ADP [cytosol] + H+ [cytosol] + Maltose [cytosol] + Phosphate [cytosol] | several | 3.6.3.19 | WP_052604163.1 and WP_052605942.1 and WP_082058492.1 | -
MALTHPabc | ATP [cytosol] + H2O [cytosol] + Maltoheptaose [extracellular space] → ADP [cytosol] + H+ [cytosol] + Maltoheptaose [cytosol] + Phosphate [cytosol] | several | - | WP_052604163.1 and WP_052605942.1 and WP_082058492.1 | -
Magnesium transport in/out via permease (no H+) | Magnesium [extracellular space] → Magnesium [cytosol] | several | - | WP_052605746.1 | -
Manganese transport in via proton symport | H+ [extracellular space] + Mn2+ [extracellular space] → H+ [cytosol] + Mn2+ [cytosol] | several | - | WP_082058653.1 | -
Methanesulfonate transport via ABC system | ATP [cytosol] + H2O [cytosol] + Methanesulfonate [extracellular space] → ADP [cytosol] + H+ [cytosol] + Methanesulfonate [cytosol] + Phosphate [cytosol] | several | - | WP_052606441.1 and WP_052606443.1 and WP_052606449.1 | -
O-antigen unit (O5) translocase | H+ [periplasm] + Undecaprenyl diphosphate galactose-rhamnose-mannose-abequose-acetyl [cytosol] → H+ [cytosol] + Undecaprenyl diphosphate galactose-rhamnose-mannose-abequose-acetyl [periplasm] | several | - | - | -
O-antigen unit (O5) translocase | Undecaprenyl diphosphate galactose-rhamnose-mannose-abequose-acetyl [periplasm] → Undecaprenyl diphosphate galactose-rhamnose-mannose-abequose-acetyl [extracellular space] | several | - | - | -
Pdima translocase | Phthiocerol dimycocerosate A (Mtb) [cytosol] → Phthiocerol dimycocerosate A (Mtb) [extracellular space] | several | - | - | -
Phosphate transport via ABC system | ATP [cytosol] + H2O [cytosol] + Phosphate [extracellular space] → ADP [cytosol] + H+ [cytosol] + 2 Phosphate [cytosol] | several | 3.6.3.27 | WP_052605709.1 or WP_082058651.1 | -
D-ribose transport via ABC system | ATP [cytosol] + H2O [cytosol] + D-Ribose [extracellular space] → ADP [cytosol] + H+ [cytosol] + Phosphate [cytosol] + D-Ribose [cytosol] | several | 3.6.3.17 | WP_052604163.1 and WP_052605942.1 and WP_082058492.1 | -
Sulfur diffusion | Sulfur [extracellular space] ⇌ Sulfur [cytosol] | several | - | none (spontaneous) | -
Trehalose  transport via ABC system | ATP [cytosol] + H2O [cytosol] + Trehalose [extracellular space] → ADP [cytosol] + H+ [cytosol] + Phosphate [cytosol] + Trehalose [cytosol] | several | - | WP_052604163.1 and WP_052605942.1 and WP_082058492.1 | -
Urate permease | H+ [extracellular space] + Urate [extracellular space] ⇌ H+ [cytosol] + Urate [cytosol] | several | - | - | -
Citrate transport in via Zn complex | Citrate [extracellular space] + H+ [extracellular space] + Zinc [extracellular space] → Citrate [cytosol] + H+ [cytosol] + Zinc [cytosol] | several | - | - | -
Zinc transport out via antiport | Zinc [cytosol] + H+ [extracellular space] + Potassium [extracellular space] → H+ [cytosol] + Potassium [cytosol] + Zinc [extracellular space] | several | - | WP_082058800.1 | -
Copper transport via ABC system | ATP [cytosol] + H2O [cytosol] + Cu2+ [extracellular space] → ADP [cytosol] + Cu2+ [cytosol] + H+ [cytosol] + Phosphate [cytosol] | several | 3.6.3.4 | WP_082058464.1 | -
Copper export via ATPase | ATP [cytosol] + Cu2+ [cytosol] + H2O [cytosol] → ADP [cytosol] + H+ [cytosol] + Phosphate [cytosol] + Cu2+ [extracellular space] | several | 3.6.3.4 | WP_082058464.1 | -

Genes: WP_052605842.1, WP_052604169.1, WP_082058800.1, WP_082058464.1, WP_052604092.1, WP_052604163.1, WP_052605942.1, WP_082058492.1, WP_052604238.1, WP_052606464.1, WP_052606465.1, WP_082058753.1, WP_082058628.1, WP_052605746.1, WP_082058653.1, WP_052606441.1, WP_052606443.1, WP_052606449.1, WP_052605709.1, WP_082058651.1

Subsystem: Transport